MapMan bin: Cell cycle organisation > DNA replication > preinitiation > helicase auxiliary factor (CDT1)
Species: Acer truncatum
Database: MapMan bin assignment (PLAZA 5.0)
Identifier: 13.2.1.3
Parent bin: Cell cycle organisation > DNA replication > preinitiation

Genes assigned to this bin (2):
- Atru.chr5.1647
- Atru.chr9.3
